Pathway: C5-Branched dibasic acid metabolism - Paracoccus alcaliphilus
KEGG pathway palp00660
Organism: Paracoccus alcaliphilus (Prokaryotes > Bacteria > Alphaproteobacteria > Paracoccus)
Derived from the reference map by orthology, which does not show that the pathway is active here.
Class: Metabolism > Carbohydrate metabolism

Isoleucine biosynthesis, pyruvate => 2-oxobutanoate (module M00535, partly present):
1) Pyruvate => (R)-2-Methylmalate. Reaction R07399. No gene is listed for this step.
2) (R)-2-Methylmalate <=> 2-Methylmaleate. (R)-2-Methylmalate <=> 2-Methylmaleate + H2O (R03896, EC 4.2.1.35). Catalysed by 3-isopropylmalate/(R)-2-methylmalate dehydratase large subunit: leuC (JHW40_07840); 3-isopropylmalate/(R)-2-methylmalate dehydratase small subunit: leuD (JHW40_07830).
3) 2-Methylmaleate <=> D-erythro-3-Methylmalate. 2-Methylmaleate + H2O <=> D-erythro-3-Methylmalate (R03898, EC 4.2.1.35). Catalysed by 3-isopropylmalate/(R)-2-methylmalate dehydratase large subunit: leuC; 3-isopropylmalate/(R)-2-methylmalate dehydratase small subunit: leuD.
4) D-erythro-3-Methylmalate <=> 2-Oxobutanoate. 2-Oxobutanoate + CO2 + NADH + H+ <=> D-erythro-3-Methylmalate + NAD+ (R00994, EC 1.1.1.85). Catalysed by 3-isopropylmalate dehydrogenase: leuB (JHW40_04440), JHW40_22745.

Further reactions:
- Pyruvate => (S)-2-Acetolactate. (S)-2-Acetolactate + CO2 <=> 2 Pyruvate (R00226, EC 2.2.1.6). Catalysed by acetolactate synthase I/II/III large subunit: JHW40_07585, JHW40_21015, JHW40_22820; acetolactate synthase I/III small subunit: ilvN (JHW40_07580).
- Propanoyl-CoA + Glyoxylate <=> L-erythro-3-Methylmalyl-CoA (R00934, EC 4.1.3.24). Catalysed by malyl-CoA/(S)-citramalyl-CoA lyase: JHW40_15150, JHW40_18530.
- L-erythro-3-Methylmalyl-CoA <=> 2-Methylfumaryl-CoA. L-erythro-3-Methylmalyl-CoA <=> 2-Methylfumaryl-CoA + H2O (R05076, EC 4.2.1.148). Catalysed by 2-methylfumaryl-CoA hydratase: JHW40_16585.
- Itaconate <=> Itaconyl-CoA. ATP + Itaconate + CoA <=> ADP + Orthophosphate + Itaconyl-CoA (R02404, EC 6.2.1.5). Catalysed by succinyl-CoA synthetase alpha subunit: sucD (JHW40_01785), JHW40_20660, sucD (JHW40_20670); succinyl-CoA synthetase beta subunit: sucC (JHW40_01780), JHW40_20655, sucC (JHW40_20675).
- (3S)-Citramalyl-CoA <=> Pyruvate. (3S)-Citramalyl-CoA <=> Acetyl-CoA + Pyruvate (R00237, EC 4.1.3.25). Catalysed by malyl-CoA/(S)-citramalyl-CoA lyase: JHW40_15150, JHW40_18530.
